Pathway: Amino sugar and nucleotide sugar metabolism - Lycium barbarum (goji berry)
KEGG pathway lbb00520
Organism: Lycium barbarum (goji berry) (Eukaryotes > Plants > Eudicots > Nightshade family)
Derived from the reference map by orthology, which does not show that the pathway is active here.
Class: Metabolism > Glycan biosynthesis and metabolism

[UDP-GlcNAc biosynthesis, eukaryotes, Fru-6P => UDP-GlcNAc (module M00892, complete in this genome)]
1. D-Fructose 6-phosphate => D-Glucosamine 6-phosphate. L-Glutamine + D-Fructose 6-phosphate <=> L-Glutamate + D-Glucosamine 6-phosphate (R00768, EC 2.6.1.16). Catalysed by glutamine---fructose-6-phosphate transaminase (isomerizing): 132644800.
2. D-Glucosamine 6-phosphate => N-Acetyl-D-glucosamine 6-phosphate. Acetyl-CoA + D-Glucosamine 6-phosphate <=> CoA + N-Acetyl-D-glucosamine 6-phosphate (R02058, EC 2.3.1.4). Catalysed by glucosamine-phosphate N-acetyltransferase: 132629838.
3. N-Acetyl-D-glucosamine 6-phosphate <=> N-Acetyl-alpha-D-glucosamine 1-phosphate (R08193, EC 5.4.2.3). Catalysed by phosphoacetylglucosamine mutase: 132635245.
4. N-Acetyl-alpha-D-glucosamine 1-phosphate => UDP-N-acetyl-alpha-D-glucosamine. UTP + N-Acetyl-alpha-D-glucosamine 1-phosphate <=> Diphosphate + UDP-N-acetyl-alpha-D-glucosamine (R00416, EC 2.7.7.23). Catalysed by UDP-N-acetylglucosamine/UDP-N-acetylgalactosamine diphosphorylase: 132625066.

[UDP-Glc biosynthesis, Glc => UDP-Glc (module M00549, complete in this genome)]
1. alpha-D-Glucose => alpha-D-Glucose 6-phosphate. ATP + alpha-D-Glucose <=> ADP + alpha-D-Glucose 6-phosphate (R01786, EC 2.7.1.1). Catalysed by hexokinase: 132645846, 132633420, 132636835, 132625112, 132643620, 132628114.
2. alpha-D-Glucose 6-phosphate <=> D-Glucose 1-phosphate. D-Glucose 1-phosphate <=> alpha-D-Glucose 6-phosphate (R00959, EC 5.4.2.2). Catalysed by phosphoglucomutase: 132631803, 132640825, 132641236.
3. D-Glucose 1-phosphate <=> UDP-glucose. UTP + D-Glucose 1-phosphate <=> Diphosphate + UDP-glucose (R00289, EC 2.7.7.64, 2.7.7.9). Catalysed by UTP--glucose-1-phosphate uridylyltransferase: 132613987, 132640243, 132645100; UDP-sugar pyrophosphorylase: 132627176.

[UDP-Xyl/L-Ara biosynthesis, UDP-Glc => UDP-Xyl => UDP-L-Ala (module M00997, complete in this genome)]
1. UDP-glucose => UDP-glucuronate. UDP-glucose + H2O + 2 NAD+ <=> UDP-glucuronate + 2 NADH + 2 H+ (R00286, EC 1.1.1.22). Catalysed by UDPglucose 6-dehydrogenase: 132632879, 132617236, 132600441, 132621378, 132621484.
2. UDP-glucuronate => UDP-D-xylose. UDP-glucuronate <=> UDP-D-xylose + CO2 (R01384, EC 4.1.1.35). Catalysed by UDP-glucuronate decarboxylase: 132630179, 132614320, 132621382, 132604525, 132640186, 132606917, 132643540, 132608558, 132609204; UDP-apiose/xylose synthase: 132600512, 132604470, 132626260.
3. UDP-D-xylose <=> UDP-L-arabinose. UDP-L-arabinose <=> UDP-D-xylose (R01473, EC 5.1.3.5). Catalysed by UDP-arabinose 4-epimerase: 132617920, 132636713, 132623173, 132626877.

[GDP-Man biosynthesis, Man => GDP-Man (module M01015, complete in this genome)]
1. D-Mannose => D-Mannose 6-phosphate. ATP + D-Mannose <=> ADP + D-Mannose 6-phosphate (R01326, EC 2.7.1.1). Catalysed by hexokinase: 132645846, 132633420, 132636835, 132625112, 132643620, 132628114.
2. D-Mannose 6-phosphate <=> D-Mannose 1-phosphate (R01818, EC 5.4.2.8). Catalysed by phosphomannomutase: 132600003, 132640627.
3. D-Mannose 1-phosphate <=> GDP-mannose. GTP + D-Mannose 1-phosphate <=> Diphosphate + GDP-mannose (R00885, EC 2.7.7.13). Catalysed by mannose-1-phosphate guanylyltransferase: 132630476, 132632760, 132619909, 132637766, 132609745.

[UDP-L-Ara biosynthesis, L-Ala => UDP-L-Ala (module M00998, complete in this genome)]
1. L-Arabinose => beta-L-Arabinose 1-phosphate. ATP + L-Arabinose <=> ADP + beta-L-Arabinose 1-phosphate (R01754, EC 2.7.1.46). Catalysed by L-arabinokinase: 132635586, 132603329.
2. beta-L-Arabinose 1-phosphate <=> UDP-L-arabinose. UTP + beta-L-Arabinose 1-phosphate <=> Diphosphate + UDP-L-arabinose (R03077, EC 2.7.7.64). Catalysed by UDP-sugar pyrophosphorylase: 132627176.

[UDP-GlcA biosynthesis, myo-inositol => GlcA => UDP-GlcA (module M00994, complete in this genome)]
1. myo-Inositol => D-Glucuronate. myo-Inositol + Oxygen <=> D-Glucuronate + H2O (R01184, EC 1.13.99.1). Catalysed by inositol oxygenase: 132604354, 132614465, 132619377, 132636849, 132637291.
2. D-Glucuronate => D-Glucuronate 1-phosphate. ATP + D-Glucuronate <=> ADP + D-Glucuronate 1-phosphate (R01476, EC 2.7.1.43). Catalysed by glucuronokinase: 132622457.
3. D-Glucuronate 1-phosphate <=> UDP-glucuronate. UTP + D-Glucuronate 1-phosphate <=> Diphosphate + UDP-glucuronate (R01381, EC 2.7.7.64). Catalysed by UDP-sugar pyrophosphorylase: 132627176.

[GDP-L-Fuc biosynthesis, L-Fuc => GDP-L-Fuc (module M01001, complete in this genome)]
1. L-Fucose => L-Fucose 1-phosphate. ATP + L-Fucose <=> ADP + L-Fucose 1-phosphate (R03161, EC 2.7.1.52). Catalysed by fucokinase / fucose-1-phosphate guanylyltransferase: 132645416.
2. L-Fucose 1-phosphate <=> GDP-L-fucose. GTP + L-Fucose 1-phosphate <=> Diphosphate + GDP-L-fucose (R01951, EC 2.7.7.30). Catalysed by fucokinase / fucose-1-phosphate guanylyltransferase: 132645416.

[Further reactions]
N-Acetyl-alpha-D-galactosamine 1-phosphate <=> UDP-N-acetyl-D-galactosamine. UTP + N-Acetyl-alpha-D-galactosamine 1-phosphate <=> Diphosphate + UDP-N-acetyl-D-galactosamine (R10183, EC 2.7.7.83). Catalysed by UDP-N-acetylglucosamine/UDP-N-acetylgalactosamine diphosphorylase: 132625066.
D-Fructose 6-phosphate <=> D-Mannose 6-phosphate. D-Mannose 6-phosphate <=> D-Fructose 6-phosphate (R00772, EC 5.3.1.8). Catalysed by mannose-6-phosphate isomerase: 132618741, 132622891, 132625087.
alpha-D-Galactose 1-phosphate <=> UDP-alpha-D-galactose. UDP-glucose + alpha-D-Galactose 1-phosphate <=> D-Glucose 1-phosphate + UDP-alpha-D-galactose (R00955, EC 2.7.7.12). Catalysed by UDPglucose--hexose-1-phosphate uridylyltransferase: 132606533.
UDP-glucuronate <=> UDP-D-galacturonate (R01385, EC 5.1.3.6). Catalysed by UDP-glucuronate 4-epimerase: 132645718, 132631751, 132635008, 132635049, 132602888, 132604392, 132640744, 132640764, 132625568, 132608977.
UDP-glucose <=> UDP-alpha-D-galactose (R00291, EC 5.1.3.2). Catalysed by UDP-glucose 4-epimerase: 132634776, 132634946, 132603798.
Chitin => N-Acetyl-D-glucosamine. Chitin + H2O <=> N-Acetyl-D-glucosamine + Chitin (R01206, EC 3.2.1.14). Catalysed by chitinase: 132631685, 132615348, 132599981, 132603028, 132603035, 132603036, 132603041, 132603044, 132637697, 132605977, 132605979, 132641771, 132642365, 132643503, 132643854; basic endochitinase B: 132611120, 132632390, 132632958, 132632961, 132621322, 132622236, 132606673, 132606674, 132607839.
D-Glucosamine => D-Glucosamine 6-phosphate. ATP + D-Glucosamine <=> ADP + D-Glucosamine 6-phosphate (R01961, EC 2.7.1.1). Catalysed by hexokinase: 132645846, 132633420, 132636835, 132625112, 132643620, 132628114.
Chitin => Chitobiose. Chitin + H2O <=> Chitobiose + Chitin (R02334, EC 3.2.1.14). Catalysed by chitinase: 132631685, 132615348, 132599981, 132603028, 132603035, 132603036, 132603041, 132603044, 132637697, 132605977, 132605979, 132641771, 132642365, 132643503, 132643854; basic endochitinase B: 132611120, 132632390, 132632958, 132632961, 132621322, 132622236, 132606673, 132606674, 132607839.
Chitobiose => N-Acetyl-D-glucosamine. Chitobiose + H2O <=> 2 N-Acetyl-D-glucosamine (R00022, EC 3.2.1.52). Catalysed by hexosaminidase: 132613873, 132640170, 132645086.
alpha-D-Glucose 6-phosphate <=> beta-D-Fructose 6-phosphate (R02740, EC 5.3.1.9). Catalysed by glucose-6-phosphate isomerase: 132618765, 132627608.
alpha-D-Glucose 6-phosphate <=> D-Fructose 6-phosphate (R13199, EC 5.3.1.9). Catalysed by glucose-6-phosphate isomerase: 132618765, 132627608.
D-Glucose 1-phosphate <=> ADP-glucose. ATP + D-Glucose 1-phosphate <=> Diphosphate + ADP-glucose (R00948, EC 2.7.7.27). Catalysed by glucose-1-phosphate adenylyltransferase: 132599186, 132617234, 132617332, 132609262, 132644972.
UDP-glucose => UDP-6-sulfoquinovose. UDP-glucose + Sulfite <=> UDP-6-sulfoquinovose + H2O (R05775, EC 3.13.1.1). Catalysed by UDP-sulfoquinovose synthase: 132635910.
UDP-glucuronate => UDP-apiose. UDP-glucuronate <=> UDP-apiose + CO2 (R01386). Catalysed by UDP-apiose/xylose synthase: 132600512, 132604470, 132626260.
UDP-D-xylose => 1,4-beta-D-Xylan. UDP-D-xylose + 1,4-beta-D-Xylan <=> UDP + 1,4-beta-D-Xylan (R03928, EC 2.4.2.24). Catalysed by 1,4-beta-D-xylan synthase: 132609124.
1,4-beta-D-Xylan => D-Xylose. D-Xylose + 1,4-beta-D-Xylan <=> 1,4-beta-D-Xylan + H2O (R01433, EC 3.2.1.37). Catalysed by xylan 1,4-beta-xylosidase: 132614670, 132598763, 132637531, 132638546, 132606403.
UDP-L-arabinose <=> UDP-L-arabinofuranose (R09009, EC 5.4.99.30). Catalysed by reversibly glycosylated polypeptide / UDP-arabinopyranose mutase: 132615841, 132616114, 132632837, 132634167, 132621168, 132622356, 132626168, 132641942.
Arabinan => L-Arabinose. Arabinan + H2O <=> Arabinan + L-Arabinose (R01762, EC 3.2.1.55). Catalysed by alpha-L-arabinofuranosidase: 132605533, 132607314.
GDP-mannose <=> GDP-L-galactose (R00889, EC 5.1.3.18). Catalysed by GDP-D-mannose 3', 5'-epimerase: 132609320, 132645292.
GDP-mannose <=> GDP-L-gulose (R07672, EC 5.1.3.18). Catalysed by GDP-D-mannose 3', 5'-epimerase: 132609320, 132645292.
alpha-D-Galactose 1-phosphate <=> UDP-alpha-D-galactose. UTP + alpha-D-Galactose 1-phosphate <=> Diphosphate + UDP-alpha-D-galactose (R00502, EC 2.7.7.64). Catalysed by UDP-sugar pyrophosphorylase: 132627176.
1-Phospho-alpha-D-galacturonate => D-Galacturonate. ATP + D-Galacturonate <=> ADP + 1-Phospho-alpha-D-galacturonate (R01980, EC 2.7.1.44). Catalysed by galacturonokinase: 132618066, 132603301.
UDP-D-galacturonate => Pectin. n UDP-D-galacturonate <=> n UDP + Pectin (R05191, EC 2.4.1.43). Catalysed by alpha-1,4-galacturonosyltransferase: 132610026, 132645634, 132616213, 132632831, 132632977, 132599398, 132617130, 132602989, 132621781, 132637020, 132606695, 132607111, 132627218.
GDP-L-fucose <=> GDP-4-dehydro-6-deoxy-D-mannose. GDP-L-fucose + NADP+ <=> GDP-4-dehydro-6-deoxy-D-mannose + NADPH + H+ (R05692, EC 1.1.1.271). Catalysed by GDP-L-fucose synthase: 132602052, 132602904.
D-Fructose => D-Fructose 6-phosphate. ATP + D-Fructose <=> ADP + D-Fructose 6-phosphate (R00760, EC 2.7.1.1, 2.7.1.4). Catalysed by hexokinase: 132645846, 132633420, 132636835, 132625112, 132643620, 132628114; fructokinase: 132631804, 132631805, 132633001, 132603083, 132621987, 132606084.
alpha-D-Xylose 1-phosphate <=> UDP-D-xylose. UTP + alpha-D-Xylose 1-phosphate <=> Diphosphate + UDP-D-xylose (R01471, EC 2.7.7.64). Catalysed by UDP-sugar pyrophosphorylase: 132627176.
N-Acetyl-D-galactosamine => N-Acetyl-alpha-D-galactosamine 1-phosphate. N-Acetyl-D-galactosamine + ATP <=> N-Acetyl-alpha-D-galactosamine 1-phosphate + ADP (R08967, EC 2.7.1.157). Catalysed by N-acetylgalactosamine kinase: 132626738.

[Other genes on the map]
132640968: NADH-cytochrome b5 reductase-like protein isoform X1 [K00326; EC 1.6.2.2]
132607279: NADH--cytochrome b5 reductase 1 [K00326; EC 1.6.2.2]
132629226: trifunctional UDP-glucose 4,6-dehydratase/UDP-4-keto-6-deoxy-D-glucose 3,5-epimerase/UDP-4-keto-L-rhamnose-reductase RHM1-like [K12450; EC 4.2.1.76]
132620390: trifunctional UDP-glucose 4,6-dehydratase/UDP-4-keto-6-deoxy-D-glucose 3,5-epimerase/UDP-4-keto-L-rhamnose-reductase RHM1 [K12450; EC 4.2.1.76]
132638291: trifunctional UDP-glucose 4,6-dehydratase/UDP-4-keto-6-deoxy-D-glucose 3,5-epimerase/UDP-4-keto-L-rhamnose-reductase RHM1-like [K12450; EC 4.2.1.76]
132634986: bifunctional dTDP-4-dehydrorhamnose 3,5-epimerase/dTDP-4-dehydrorhamnose reductase [K12451; EC 5.1.3.-, 1.1.1.-]
132633163: GDP-mannose 4,6 dehydratase 1 [K01711; EC 4.2.1.47]
132622736: GDP-mannose 4,6 dehydratase 1-like [K01711; EC 4.2.1.47]

[Modules complete in this genome]
UDP-Glc biosynthesis, Glc => UDP-Glc (M00549)
UDP-GlcNAc biosynthesis, eukaryotes, Fru-6P => UDP-GlcNAc (M00892)
UDP-L-Ara biosynthesis, L-Ala => UDP-L-Ala (M00998)
UDP-Xyl/L-Ara biosynthesis, UDP-Glc => UDP-Xyl => UDP-L-Ala (M00997)
UDP-GlcA/GalA biosynthesis, UDP-Glc => UDP-GlcA => UDP-GalA (M00999)
UDP-GlcA biosynthesis, myo-inositol => GlcA => UDP-GlcA (M00994)
UDP-GlcNAc biosynthesis, GlcNAc => UDP-GlcNAc (M01003)
GDP-Man biosynthesis, Man => GDP-Man (M01015)
GDP-L-Fuc biosynthesis, L-Fuc => GDP-L-Fuc (M01001)
GDP-Man biosynthesis, Fru-6P => GDP-Man (M01000)
